Purine nucleoside salvage in Heliobacterium mobile

Class: Purine metabolism. Proteins placed by automatic annotation (unreviewed entries).

Member: purine-nucleoside phosphorylase (EC 2.4.2.1). Genes: mtnP (GJ688_01610, A0A6I3SB80)
  a purine D-ribonucleoside + phosphate = a purine nucleobase + alpha-D-ribose 1-phosphate [RHEA:19805]
